Fructose and mannose metabolism in Fumia xinanensis
Subsystem of 2763659.3 (emmamglass/ProbioticsAndWomensHealth), a genome-scale metabolic model of Fumia xinanensis. It holds 10 reactions and 12 genes.
The model file names no subsystems; reactions are grouped by the subsystem or pathway that their identifiers have in BiGG, VMH, KEGG or MetaCyc, so a group may be only a fragment of its pathway.
The model names genes by KEGG entries, such as rgu:A4W93_23430. These are probably homologs, not this organism's own genes.

- L-Fucose + NAD <=> L-Fucono-1,5-lactone + NADH + H+ in the cytosol. L-fucose:NAD+ 1-oxidoreductase (EC 1.1.1.122), encoded by rgu:A4W93_23430.
- D-Mannitol + Protein N-pros-phosphohistidine <=> 1-O-phosphonato-D-mannitol + Protein histidine in the cytosol. Protein-N(pai)-phosphohistidine:sugar N(pai)-phosphotransferase (EC 2.7.1.69), encoded by dat:HRM2_08670.
- Protein N-pros-phosphohistidine + D-Fructose <=> Protein histidine + D-fructose-1-phosphate in the cytosol. Protein-N(pai)-phosphohistidine:sugar N(pai)-phosphotransferase (EC 2.7.1.69), encoded by cac:CA_C0233 or txy:Thexy_2227.
- D-fructose-1-phosphate <=> D-Glyceraldehyde + Glycerone-phosphate in the cytosol. D-Fructose 1-phosphate D-glyceraldehyde-3-phosphate-lyase (EC 4.1.2.13), encoded by acel:acsn021_03290.
- D-Allose 6-phosphate <=> Allulose 6-phosphate in the cytosol. D-Allose-6-Phosphate Aldose-Ketose-Isomerase (EC 5.3.1.-), encoded by fpra:CG447_12505 or pcay:FRD00_24375.
- NAD + Sorbitol <=> NADH + H+ + D-Fructose in the cytosol. D-Glucitol:NAD+ 2-oxidoreductase (EC 1.1.1.124, 1.1.1.138, 1.1.1.14), encoded by rxy:Rxyl_2379.
- ATP + D-Fructose <=> ADP + H+ + 6-O-phosphonato-beta-D-fructofuranose in the cytosol. ATP:D-fructose 6-phosphotransferase (EC 2.7.1.1, 2.7.1.4), encoded by cthd:CDO33_01915.
- PPi + 6-O-phosphonato-beta-D-fructofuranose <=> Phosphate + H+ + 1,6-di-O-phosphonato-beta-D-fructofuranose in the cytosol. Diphosphate:Beta-D-Fructose-6-Phosphate 1-Phosphotransferase (EC 2.7.1.90), encoded by ehl:EHLA_0586.
- D-mannose-6-phosphate <=> 6-O-phosphonato-beta-D-fructofuranose in the cytosol. D-mannose-6-phosphate aldose-ketose-isomerase (EC 5.3.1.8), encoded by lit:FPZ52_00555.
- D-Mannose1-phosphate + GTP => PPi + GDP-mannose in the cytosol. Mannose-1-Phosphate Guanylyltransferase (EC 2.7.7.13), encoded by lit:FPZ52_00555 or ful:C4N20_04100.